A KEGG organism pathway
Organism: Spiroplasma monobiae (Prokaryotes > Bacteria > Mycoplasmatota > Spiroplasma)
Projected from a reference pathway through KEGG orthologs, so not all of it need apply to this organism.
Only part of this genome's gene assignments is listed here.

Reactions
- 1-Acyl-sn-glycerol 3-phosphate => Phosphatidate. Phosphatidate + CoA <=> 1-Acyl-sn-glycerol 3-phosphate + Acyl-CoA (R02241, EC 2.3.1.51). Catalysed by 1-acyl-sn-glycerol-3-phosphate acyltransferase: plsC (SMONO_v1c05730).
- Acyl phosphate + sn-Glycerol 3-phosphate => 1-Acyl-sn-glycerol 3-phosphate. Acyl phosphate + sn-Glycerol 3-phosphate <=> 1-Acyl-sn-glycerol 3-phosphate + Orthophosphate (R12241, EC 2.3.1.275). Catalysed by acyl phosphate:glycerol-3-phosphate acyltransferase: plsY (SMONO_v1c04140).
- Acyl-[acyl-carrier protein] => Acyl phosphate. Acyl-[acyl-carrier protein] + Orthophosphate <=> Acyl phosphate + Acyl-carrier protein (R12240, EC 2.3.1.274). Catalysed by phosphate acyltransferase: plsX (SMONO_v1c06490).

The pathway described above: Glycerolipid metabolism - Spiroplasma monobiae
KEGG pathway smoo00561
Class: Metabolism > Lipid metabolism
